Pathway: Ether lipid metabolism - Vairimorpha ceranae
KEGG pathway nce00565
Organism: Vairimorpha ceranae (Eukaryotes > Fungi > Fungi incertae sedis > Microsporidia)
Projected from a reference pathway through KEGG orthologs, so not all of it need apply to this organism.
Class: Metabolism > Lipid metabolism

## Reactions
* O-1-Alk-1-enyl-2-acyl-sn-glycero-3-phosphoethanolamine <=> 1-Alkenyl-2-acylglycerol. O-1-Alk-1-enyl-2-acyl-sn-glycero-3-phosphoethanolamine + CMP <=> 1-Alkenyl-2-acylglycerol + CDP-ethanolamine (R07384, EC 2.7.8.1). Catalysed by ethanolaminephosphotransferase: NCER_101291.
* 1-Organyl-2-lyso-sn-glycero-3-phosphocholine => 2-Acetyl-1-alkyl-sn-glycero-3-phosphocholine. Acetyl-CoA + 1-Organyl-2-lyso-sn-glycero-3-phosphocholine <=> CoA + 2-Acetyl-1-alkyl-sn-glycero-3-phosphocholine (R03437, EC 2.3.1.67). Catalysed by lysophospholipid acyltransferase: NCER_100786.
* 1-Alkyl-2-acylglycerol => 1-Alkyl-2-acylglycerophosphoethanolamine. CDP-ethanolamine + 1-Alkyl-2-acylglycerol <=> CMP + 1-Alkyl-2-acylglycerophosphoethanolamine (R06364, EC 2.7.8.1). Catalysed by ethanolaminephosphotransferase: NCER_101291.
